One subsystem of Path2Models BMID000000140865, a genome-scale metabolic model of Methanocaldococcus sp. (strain FS406-22): 9 reactions and 15 genes.
The model assigns no subsystems; reactions are grouped by the KEGG pathway of their KEGG reaction, so a group may be only a fragment of its pathway. Arrows are two-way because the pipeline did not curate directions.

1. L-Glutamate:ammonia ligase (ADP-forming), EC 6.3.1.2
   H(+) + L-glutamine zwitterion + ADP + phosphate ⇌ NH4(+) + ATP + L-glutamate  (intracellular)
   Genes: glnA [MFS40622_0227] or MetaCyc_GI4H_232_MONOMER

2. L-glutamate:NAD+ oxidoreductase (transaminating), EC 1.4.1.14
   H(+) + NADH(2-) + 2-oxoglutarate + L-glutamine zwitterion ⇌ NAD(+) + 2 L-glutamate  (intracellular)
   Genes: MFS40622_RS00345 [MFS40622_0068] or MFS40622_RS07540 [MFS40622_1497] or asnB [MFS40622_0048]

3. L-Glutamate:NADP+ oxidoreductase (transaminating), EC 1.4.1.13
   H(+) + 2-oxoglutarate + L-glutamine zwitterion + NADPH ⇌ NADP(+) + 2 L-glutamate  (intracellular)
   Genes: MFS40622_RS00345 [MFS40622_0068] or MFS40622_RS07540 [MFS40622_1497] or asnB [MFS40622_0048] or MetaCyc_GI4H_237_MONOMER

4. L-glutamate:NAD+ oxidoreductase (deaminating), EC 1.4.1.2, 1.4.1.3, 1.4.1.4
   H2O + NAD(+) + L-glutamate ⇌ H(+) + NADH(2-) + NH4(+) + 2-oxoglutarate  (intracellular)
   Genes: MFS40622_RS00345 [MFS40622_0068] or MFS40622_RS07540 [MFS40622_1497]

5. L-Glutamate:NADP+ oxidoreductase (deaminating), EC 1.4.1.13, 1.4.1.2, 1.4.1.3, 1.4.1.4
   H2O + NADP(+) + L-glutamate ⇌ H(+) + NH4(+) + 2-oxoglutarate + NADPH  (intracellular)
   Genes: MFS40622_RS00345 [MFS40622_0068] or MFS40622_RS07540 [MFS40622_1497] or MetaCyc_GI4H_237_MONOMER

6. reduced ferredoxin:dinitrogen oxidoreductase (ATP-hydrolysing), EC 1.18.6.1
   8 H(+) + 8 reduced ferredoxin + 16 H2O + 16 ATP + dinitrogen ⇌ 2 NH4(+) + 8 oxidized ferredoxin + 16 ADP + 16 phosphate + H2  (intracellular)
   Genes: nifH [MFS40622_0031] or MFS40622_RS00175 [MFS40622_0034] or MFS40622_RS00180 [MFS40622_0035] or nifH [MFS40622_1279] or MetaCyc_GI4H_41_MONOMER or MetaCyc_GI4H_31_MONOMER or MetaCyc_GI4H_34_MONOMER or MetaCyc_GI4H_35_MONOMER or MetaCyc_GI4H_1305_MONOMER

7. Reduced flavodoxin:dinitrogen oxidoreductase (ATP-hydrolysing), EC 1.19.6.1
   H2O + ATP + 6 a reduced flavodoxin + dinitrogen ⇌ 2 NH4(+) + 6 an oxidized flavodoxin + ADP + phosphate  (intracellular)
   Genes: nifH [MFS40622_0031] or MFS40622_RS00175 [MFS40622_0034] or MFS40622_RS00180 [MFS40622_0035] or nifH [MFS40622_1279]

8. Carbon-dioxide:ammonia ligase (ADP-forming,carbamate-phosphorylating), EC 6.3.4.16
   3 H(+) + carbamoyl phosphate(2-) + 2 ADP + phosphate ⇌ CO(2) + NH4(+) + H2O + 2 ATP  (intracellular)
   Genes: MetaCyc_GI4H_1672_MONOMER

9. carbonate hydro-lyase (carbon-dioxide-forming), EC 1.6.5.4, 4.2.1.1
   H(+) + bicarbonate ⇌ CO(2) + H2O  (intracellular)

Genes: glnA, MetaCyc_GI4H_232_MONOMER, nifH, MFS40622_RS00175, MFS40622_RS00180, MetaCyc_GI4H_41_MONOMER, MetaCyc_GI4H_31_MONOMER, MetaCyc_GI4H_34_MONOMER, MetaCyc_GI4H_35_MONOMER, MetaCyc_GI4H_1305_MONOMER, MFS40622_RS00345, MFS40622_RS07540, asnB, MetaCyc_GI4H_237_MONOMER, MetaCyc_GI4H_1672_MONOMER

Subsystem: Nitrogen metabolism